Organism: Vibrio ichthyoenteri ATCC 700023. Proteins placed by automatic annotation (unreviewed entries).

Sub-pathway: protoheme from protoporphyrin-IX
Step 1 of 1: protoporphyrin ferrochelatase (EC 4.98.1.1); coproporphyrin ferrochelatase (EC 4.99.1.9). Genes: hemH (VII00023_19009, F9S5C2)
  heme b + 2 H(+) = protoporphyrin IX + Fe(2+) [RHEA:22584]
  Fe-coproporphyrin III + 2 H(+) = coproporphyrin III + Fe(2+) [RHEA:49572]

Not placed at a step:
Other members. Genes: VII00023_04382 (F9S536)

Pathway: protoheme biosynthesis (porphyrin-containing compound metabolism) in Vibrio ichthyoenteri ATCC 700023.
